(R)-mevalonate degradation in Alkalibacterium olivapovliticus

Class: Metabolic intermediate metabolism. Proteins placed by automatic annotation (unreviewed entries).

Sub-pathway: (S)-3-hydroxy-3-methylglutaryl-CoA from (R)-mevalonate
Step 1 of 1: hydroxymethylglutaryl-CoA reductase (EC 1.1.1.88). Genes: CLV38_1197 (A0A2T0W5E3)
  (R)-mevalonate + 2 NAD(+) + CoA = (3S)-3-hydroxy-3-methylglutaryl-CoA + 2 NADH + 2 H(+) [RHEA:14833]
